# Protein homeostasis > ubiquitin-proteasome system > ubiquitin-fold protein conjugation > Cullin-based ubiquitylation complexes

Organism: Zostera marina
Source: MapMan bin assignment (PLAZA 5.0)

Protein homeostasis > ubiquitin-proteasome system > ubiquitin-fold protein conjugation > Cullin-based ubiquitylation complexes > SKP1-CUL1-FBX (SCF) E3 ubiquitin ligase complexes (53):
- Zosma04g02960
- Zosma04g14710
- Zosma05g19370
- Zosma01g32910
- Zosma05g11670
- Zosma04g25220
- Zosma06g21100
- Zosma01g03820
- Zosma01g36250
- Zosma01g38510
- Zosma01g17170
- Zosma04g23120
- Zosma04g17320
- Zosma05g27250
- Zosma01g01070
- Zosma01g22210
- Zosma06g04860
- Zosma03g22530
- Zosma05g10410
- Zosma05g13680
- Zosma03g30670
- Zosma01g27410
- Zosma01g09520
- Zosma06g24020
- Zosma05g29710
- Zosma03g34940
- Zosma06g24300
- Zosma06g09960
- Zosma02g17440
- Zosma06g01100
- Zosma01g42030
- Zosma03g18830
- Zosma05g30140
- Zosma03g14410
- Zosma01g26260
- Zosma01g42050
- Zosma01g09430
- Zosma02g19350
- Zosma02g23360
- Zosma06g18210
- Zosma01g42760
- Zosma06g25860
- Zosma06g26760
- Zosma04g14740
- Zosma03g03340
- Zosma06g24210
- Zosma02g23980
- Zosma05g31050
- Zosma01g17700
- Zosma01g39780
- Zosma05g05700
- Zosma05g13690
- Zosma05g26430

Protein homeostasis > ubiquitin-proteasome system > ubiquitin-fold protein conjugation > Cullin-based ubiquitylation complexes > CUL3-BTB E3 ubiquitin ligase complexes (20):
- Zosma03g20420
- Zosma02g20660
- Zosma03g17350
- Zosma05g17690
- Zosma01g08660
- Zosma06g24200
- Zosma02g21970
- Zosma01g19180
- Zosma05g22590
- Zosma02g03460
- Zosma01g04920
- Zosma06g17140
- Zosma05g21830
- Zosma03g20990
- Zosma06g24290
- Zosma05g16350
- Zosma04g20790
- Zosma02g09500
- Zosma05g04960
- Zosma04g08010

Protein homeostasis > ubiquitin-proteasome system > ubiquitin-fold protein conjugation > Cullin-based ubiquitylation complexes > CUL4-DDB1 E3 ubiquitin ligase complexes (11):
Zosma01g23410 Zosma03g17610 Zosma05g22680 Zosma01g34700 Zosma06g23200 Zosma06g28700 Zosma01g18630 Zosma05g03450 Zosma05g30190 Zosma06g17020 Zosma05g29840

Identifier: 19.2.2.8
Parent bin: Protein homeostasis > ubiquitin-proteasome system > ubiquitin-fold protein conjugation
Child terms with annotated genes: Protein homeostasis > ubiquitin-proteasome system > ubiquitin-fold protein conjugation > Cullin-based ubiquitylation complexes > SKP1-CUL1-FBX (SCF) E3 ubiquitin ligase complexes (53); Protein homeostasis > ubiquitin-proteasome system > ubiquitin-fold protein conjugation > Cullin-based ubiquitylation complexes > CUL3-BTB E3 ubiquitin ligase complexes (20); Protein homeostasis > ubiquitin-proteasome system > ubiquitin-fold protein conjugation > Cullin-based ubiquitylation complexes > CUL4-DDB1 E3 ubiquitin ligase complexes (11)
